Nucleotide Metabolism in Xanthomonas phaseoli pv. manihotis str. CIO151
Subsystem of Xam_Biomass&Xanthan(completed_mar15)_model (davidoctaviobotero/Xpm_metabolic_model), a genome-scale metabolic model of Xanthomonas phaseoli pv. manihotis str. CIO151. It holds 3 reactions and 4 genes.
The model file names no subsystems; reactions are grouped by the subsystem or pathway that their identifiers have in BiGG, VMH, KEGG or MetaCyc, so a group may be only a fragment of its pathway.

1. Adenylate kinase (Inorganic triphosphate), EC 2.7.4.3
   ADP C10H12N5O10P2 + Diphosphate <=> AMP C10H12N5O7P + Inorganic triphosphate  (cytosol)
   Genes: 1185660.4.peg.3265

2. CTP synthase  NH3, EC 6.3.4.2
   ATP C10H12N5O13P3 + Ammonium + UTP C9H11N2O15P3 => ADP C10H12N5O10P2 + CTP C9H12N3O14P3 + 2 H+ + Phosphate  (cytosol)
   Genes: 1185660.4.peg.1757 or 1185660.4.peg.2007

3. 5-Methylcytosine aminohydrolase, EC 3.5.4.1
   5-Methylcytosine + H2O + H+ => Ammonium + Thymine C5H6N2O2  (cytosol)
   Genes: 1185660.4.peg.664